Organism: Laetiporus sulphureus 93-53. Proteins placed by automatic annotation (unreviewed entries).

Sub-pathway: L-glutamate 5-semialdehyde from L-glutamate
Step 2 of 2: glutamate-5-semialdehyde dehydrogenase (EC 1.2.1.41). Genes: LAESUDRAFT_651360 (A0A165EP80)
  L-glutamate 5-semialdehyde + phosphate + NADP(+) = L-glutamyl 5-phosphate + NADPH + H(+) [RHEA:19541]

Sub-pathway: L-glutamate 5-semialdehyde from L-ornithine
Step 1 of 1: ornithine aminotransferase (EC 2.6.1.13). Genes: LAESUDRAFT_732432 (A0A165B5F2)
  a 2-oxocarboxylate + L-ornithine = L-glutamate 5-semialdehyde + an L-alpha-amino acid [RHEA:13877]

Sub-pathway: L-proline from L-glutamate 5-semialdehyde
Step 1 of 1: pyrroline-5-carboxylate reductase (EC 1.5.1.2). Genes: LAESUDRAFT_722432 (A0A165FVM7)
  L-proline + NADP(+) = (S)-1-pyrroline-5-carboxylate + NADPH + 2 H(+) [RHEA:14109]

Pathway: L-proline biosynthesis (amino-acid biosynthesis) in Laetiporus sulphureus 93-53.
